UDP-D-apiose biosynthesis

Organism: Oryza longistaminata
Source: Plant Reactome R-OLO-5654894; GO: UDP-D-apiose biosynthetic process (GO:0033352)

Inferred computationally, by protein orthology, from the curated rice pathway; names of forms and residue numbers follow that pathway's proteins.

Parent pathway: Carbohydrate metabolism

Steps:

(1) UDP-?-D-glucuronate [cytosol]->UDP-alpha-D-apiose [cytosol]
Equation: UDP-?-D-glucuronate + H+ => UDP-alpha-D-apiose + CO2
Location: cytosol
Catalyst: KN538778.1_FG042, catalytic activity
Where:
  UDP-?-D-glucuronate = UDP-alpha-D-glucuronate(3-)

Genes (1): KN538778.1_FG042